Organism: Setaria italica
Source: PlantRegMap (part 1 of 2)
Method: promoter scan with the factor's binding motif, no further support

Genes with the motif in their promoter (3650):
Seita.2G334900, Seita.1G175700, Seita.3G045300, Seita.7G312800, Seita.7G316800, Seita.9G233700, Seita.9G533300, Seita.3G190300, Seita.3G302400, Seita.3G393700, Seita.9G380800, Seita.2G007400, Seita.7G026300, Seita.5G444300, Seita.2G303700, Seita.8G083800, Seita.2G161000, Seita.7G076400, Seita.1G380000, Seita.2G431300, Seita.9G310500, Seita.6G037000, Seita.1G068200, Seita.5G152600, Seita.8G194500,
Seita.6G075600, Seita.9G188600, Seita.3G034700, Seita.2G081100, Seita.2G273400, Seita.7G175200, Seita.1G064600, Seita.2G223100, Seita.5G190500, Seita.9G227500, Seita.2G304500, Seita.5G244900, Seita.4G197000, Seita.2G095600, Seita.1G179400, Seita.1G068100, Seita.1G013200, Seita.7G196900, Seita.3G064100, Seita.2G200300, Seita.1G121300, Seita.5G008600, Seita.6G031400, Seita.5G468300, Seita.1G118600,
Seita.9G198900, Seita.9G020600, Seita.2G269500, Seita.8G178000, Seita.1G368200, Seita.7G284000, Seita.7G283800, Seita.3G134800, Seita.3G175000, Seita.9G539600, Seita.2G378500, Seita.6G138100, Seita.8G226100, Seita.9G346100, Seita.9G076700, Seita.4G196400, Seita.9G349900, Seita.4G109000, Seita.2G401200, Seita.9G033600, Seita.2G021300, Seita.7G074300, Seita.2G313500, Seita.2G037100, Seita.9G494200,
Seita.9G258900, Seita.5G068900, Seita.3G331000, Seita.9G349200, Seita.5G141900, Seita.9G093000, Seita.7G040400, Seita.2G300400, Seita.9G274300, Seita.6G021400, Seita.9G169200, Seita.2G183900, Seita.8G065700, Seita.3G322100, Seita.1G184500, Seita.8G088500, Seita.5G426500, Seita.3G332100, Seita.1G254700, Seita.1G155500, Seita.2G084300, Seita.6G139400, Seita.7G022000, Seita.4G065600, Seita.1G031700,
Seita.1G234000, Seita.3G123900, Seita.9G351400, Seita.1G232100, Seita.8G142400, Seita.3G374700, Seita.3G179700, Seita.2G246700, Seita.5G272800, Seita.6G082800, Seita.8G207900, Seita.8G047400, Seita.5G414800, Seita.7G282300, Seita.1G374900, Seita.6G203100, Seita.9G570300, Seita.7G009400, Seita.9G462300, Seita.7G265500, Seita.2G145200, Seita.4G147100, Seita.4G131700, Seita.3G028000, Seita.8G013100,
Seita.9G296000, Seita.9G324600, Seita.6G102500, Seita.8G012000, Seita.8G167600, Seita.3G280400, Seita.7G221400, Seita.2G336500, Seita.2G062000, Seita.9G113800, Seita.3G271900, Seita.2G188300, Seita.3G378700, Seita.6G188100, Seita.4G022800, Seita.6G094800, Seita.9G201100, Seita.6G210500, Seita.7G219700, Seita.1G331000, Seita.5G222100, Seita.1G365100, Seita.2G253900, Seita.3G034800, Seita.9G459400,
Seita.5G206600, Seita.3G244200, Seita.5G204400, Seita.5G051900, Seita.3G295600, Seita.4G117500, Seita.1G064500, Seita.5G174600, Seita.6G205500, Seita.8G201900, Seita.9G523600, Seita.4G217400, Seita.9G281500, Seita.6G076800, Seita.7G295600, Seita.3G059900, Seita.1G106700, Seita.9G128000, Seita.8G181000, Seita.4G016900, Seita.5G150600, Seita.2G267800, Seita.2G077300, Seita.9G470400, Seita.4G028500,
Seita.6G250400, Seita.2G334500, Seita.8G051600, Seita.5G378300, Seita.1G360800, Seita.1G056900, Seita.1G066200, Seita.9G336200, Seita.2G085800, Seita.4G048600, Seita.6G234500, Seita.9G265300, Seita.5G012700, Seita.9G162000, Seita.7G181400, Seita.1G143300, Seita.9G155800, Seita.5G412400, Seita.2G144900, Seita.1G027100, Seita.9G231000, Seita.2G053600, Seita.1G370700, Seita.2G114700, Seita.5G226700,
Seita.1G376100, Seita.9G086900, Seita.9G543100, Seita.3G120700, Seita.1G143700, Seita.2G011600, Seita.8G070400, Seita.8G026800, Seita.7G048700, Seita.6G053400, Seita.3G037500, Seita.4G216800, Seita.4G173200, Seita.9G177600, Seita.2G269300, Seita.1G285900, Seita.7G255200, Seita.3G274700, Seita.1G366800, Seita.9G373300, Seita.7G217900, Seita.2G047700, Seita.1G072100, Seita.5G468400, Seita.4G227700,
Seita.9G222400, Seita.1G227100, Seita.5G226500, Seita.6G081900, Seita.7G213900, Seita.9G173500, Seita.3G121700, Seita.1G217800, Seita.1G113000, Seita.6G076000, Seita.6G255500, Seita.9G243100, Seita.5G321600, Seita.9G243700, Seita.5G145300, Seita.1G371700, Seita.7G274200, Seita.9G098100, Seita.3G376700, Seita.5G231000, Seita.8G179900, Seita.1G026500, Seita.6G217000, Seita.7G016900, Seita.9G342400,
Seita.9G418100, Seita.9G178400, Seita.5G348700, Seita.8G218000, Seita.4G276300, Seita.1G019600, Seita.9G513600, Seita.3G057000, Seita.9G243500, Seita.9G431100, Seita.4G261100, Seita.4G241500, Seita.4G034300, Seita.9G535500, Seita.3G076000, Seita.1G167400, Seita.8G107100, Seita.2G132900, Seita.8G151200, Seita.8G249400, Seita.1G109800, Seita.4G280000, Seita.2G351600, Seita.6G112700, Seita.8G223600,
Seita.7G070500, Seita.5G321400, Seita.3G140600, Seita.8G186500, Seita.4G038300, Seita.9G413000, Seita.5G130400, Seita.5G311900, Seita.6G224600, Seita.1G165300, Seita.4G062600, Seita.5G142000, Seita.7G136700, Seita.3G141900, Seita.4G070400, Seita.5G438000, Seita.1G353900, Seita.9G036300, Seita.7G014600, Seita.1G198800, Seita.4G006000, Seita.5G344300, Seita.8G084300, Seita.3G377300, Seita.9G278800,
Seita.5G424000, Seita.9G029400, Seita.8G093100, Seita.6G234300, Seita.9G004200, Seita.6G209900, Seita.4G266900, Seita.2G185300, Seita.1G117100, Seita.3G168800, Seita.9G042600, Seita.3G279900, Seita.1G203400, Seita.5G218100, Seita.1G034800, Seita.2G038200, Seita.9G405200, Seita.8G217700, Seita.2G255600, Seita.9G127800, Seita.7G284200, Seita.9G016400, Seita.5G255100, Seita.4G018200, Seita.3G083800,
Seita.5G141600, Seita.6G174200, Seita.9G092500, Seita.2G402000, Seita.3G091800, Seita.6G054400, Seita.3G126100, Seita.9G299900, Seita.5G324000, Seita.3G089000, Seita.7G197900, Seita.4G056800, Seita.9G265800, Seita.2G191900, Seita.3G390000, Seita.2G226800, Seita.J029200, Seita.5G375400, Seita.5G448200, Seita.4G147800, Seita.8G011000, Seita.3G026000, Seita.1G364900, Seita.6G155300, Seita.3G128500,
Seita.5G145400, Seita.1G290100, Seita.9G008200, Seita.1G318700, Seita.6G038900, Seita.9G354100, Seita.6G082200, Seita.6G219500, Seita.5G421600, Seita.4G103100, Seita.9G549100, Seita.1G047300, Seita.9G238200, Seita.9G096100, Seita.8G106100, Seita.1G348600, Seita.9G312300, Seita.6G226400, Seita.7G172500, Seita.7G133700, Seita.9G253600, Seita.8G200900, Seita.5G039600, Seita.4G042000, Seita.1G206500,
Seita.9G236800, Seita.9G120700, Seita.1G309500, Seita.2G392200, Seita.4G219200, Seita.5G105900, Seita.9G506200, Seita.2G215700, Seita.8G136500, Seita.1G237900, Seita.3G331400, Seita.2G142200, Seita.2G056000, Seita.1G016600, Seita.3G022100, Seita.3G001500, Seita.9G177200, Seita.3G013900, Seita.2G014400, Seita.8G092500, Seita.5G223000, Seita.1G022700, Seita.8G217000, Seita.5G188200, Seita.3G032700,
Seita.4G104800, Seita.9G472000, Seita.9G507000, Seita.6G162300, Seita.6G227800, Seita.9G411200, Seita.4G189400, Seita.3G031100, Seita.3G002500, Seita.9G286700, Seita.2G381800, Seita.6G013000, Seita.1G295800, Seita.7G076300, Seita.2G297000, Seita.6G205900, Seita.8G246800, Seita.1G078800, Seita.5G364400, Seita.1G135800, Seita.3G382300, Seita.6G186900, Seita.1G005700, Seita.1G009500, Seita.1G069900,
Seita.9G577000, Seita.1G114100, Seita.9G059600, Seita.2G173700, Seita.6G056800, Seita.1G107200, Seita.2G003600, Seita.2G123100, Seita.1G110500, Seita.3G391600, Seita.5G245500, Seita.1G174200, Seita.3G232800, Seita.7G271800, Seita.2G388000, Seita.5G471000, Seita.5G113000, Seita.7G016600, Seita.3G302900, Seita.5G073700, Seita.8G114700, Seita.8G241500, Seita.1G265700, Seita.1G368800, Seita.1G299900,
Seita.3G274200, Seita.3G226400, Seita.3G317500, Seita.5G310000, Seita.3G365600, Seita.7G331700, Seita.3G145300, Seita.1G246700, Seita.9G447400, Seita.2G215500, Seita.5G031900, Seita.6G207600, Seita.8G145100, Seita.5G208900, Seita.7G244700, Seita.9G167400, Seita.7G333400, Seita.1G109700, Seita.3G053500, Seita.5G416200, Seita.3G151500, Seita.8G224200, Seita.4G269800, Seita.4G267300, Seita.4G101600,
Seita.5G435300, Seita.9G163900, Seita.1G002100, Seita.2G412500, Seita.9G336300, Seita.1G245500, Seita.9G052400, Seita.3G274600, Seita.5G068700, Seita.9G354400, Seita.1G377200, Seita.5G051600, Seita.8G071700, Seita.1G076300, Seita.1G071600, Seita.3G182800, Seita.6G029100, Seita.2G442000, Seita.1G109200, Seita.6G100100, Seita.3G136800, Seita.6G211100, Seita.9G182200, Seita.2G189100, Seita.9G180600,
Seita.1G341300, Seita.5G246100, Seita.6G000400, Seita.7G100200, Seita.2G242700, Seita.9G042700, Seita.8G243100, Seita.8G102900, Seita.1G225800, Seita.2G324500, Seita.4G240500, Seita.9G097000, Seita.7G272000, Seita.9G434900, Seita.1G119900, Seita.9G508400, Seita.2G234200, Seita.5G290600, Seita.6G008600, Seita.3G222500, Seita.8G141300, Seita.5G049100, Seita.9G288900, Seita.7G248700, Seita.9G498900,
Seita.5G202500, Seita.5G345600, Seita.3G377900, Seita.9G060300, Seita.1G319400, Seita.2G132200, Seita.3G154200, Seita.2G025500, Seita.9G239800, Seita.2G261500, Seita.9G386600, Seita.1G138100, Seita.4G292500, Seita.9G480300, Seita.4G086200, Seita.8G080800, Seita.9G159900, Seita.7G195300, Seita.6G009900, Seita.2G105900, Seita.2G286400, Seita.8G005400, Seita.2G225100, Seita.2G235600, Seita.4G150800,
Seita.9G103900, Seita.5G301200, Seita.8G032700, Seita.6G118300, Seita.2G179900, Seita.1G101600, Seita.2G039500, Seita.1G156600, Seita.1G265200, Seita.2G015400, Seita.6G095100, Seita.2G136000, Seita.2G438700, Seita.5G087600, Seita.9G054300, Seita.1G101000, Seita.2G352800, Seita.2G267900, Seita.5G020400, Seita.8G060500, Seita.3G095400, Seita.9G579700, Seita.3G279100, Seita.5G454600, Seita.5G204600,
Seita.2G095800, Seita.5G228600, Seita.9G130800, Seita.7G163000, Seita.5G284600, Seita.5G449100, Seita.1G226500, Seita.9G276600, Seita.2G295100, Seita.8G166900, Seita.1G168700, Seita.2G312900, Seita.3G065300, Seita.7G129100, Seita.5G082400, Seita.8G016500, Seita.2G184000, Seita.1G175800, Seita.8G246700, Seita.7G315800, Seita.3G020600, Seita.9G180700, Seita.5G189300, Seita.1G011100, Seita.8G062600,
Seita.7G203100, Seita.4G186000, Seita.7G032400, Seita.2G359200, Seita.1G224100, Seita.7G290200, Seita.1G316200, Seita.2G172200, Seita.5G451900, Seita.7G186100, Seita.2G115900, Seita.7G171300, Seita.7G226000, Seita.3G312800, Seita.6G237000, Seita.5G043800, Seita.6G149300, Seita.9G328700, Seita.2G040400, Seita.5G034100, Seita.5G254700, Seita.9G473900, Seita.6G010400, Seita.2G014000, Seita.7G280800,
Seita.9G164800, Seita.2G422900, Seita.8G121100, Seita.8G181200, Seita.8G237500, Seita.5G162500, Seita.5G165400, Seita.4G201000, Seita.9G229400, Seita.6G090900, Seita.7G267900, Seita.9G061800, Seita.9G178200, Seita.1G038000, Seita.9G230100, Seita.4G270700, Seita.6G253700, Seita.2G341800, Seita.5G156000, Seita.7G330100, Seita.7G162400, Seita.5G183900, Seita.7G104400, Seita.7G027900, Seita.J025000,
Seita.8G021300, Seita.8G036100, Seita.5G041700, Seita.2G175300, Seita.5G443800, Seita.4G071300, Seita.5G460600, Seita.5G042900, Seita.8G132000, Seita.3G176400, Seita.9G090100, Seita.6G065700, Seita.4G196800, Seita.1G057900, Seita.4G135300, Seita.7G003600, Seita.5G179700, Seita.1G364400, Seita.2G025300, Seita.6G252100, Seita.1G313500, Seita.7G074400, Seita.3G346100, Seita.5G257400, Seita.5G085500,
Seita.8G029600, Seita.2G416500, Seita.5G184000, Seita.7G016800, Seita.6G108000, Seita.1G360000, Seita.6G207000, Seita.4G214900, Seita.8G150900, Seita.1G326600, Seita.1G150800, Seita.9G086600, Seita.6G240900, Seita.2G058900, Seita.7G271900, Seita.4G188200, Seita.5G202000, Seita.8G135900, Seita.5G391700, Seita.7G057100, Seita.9G260100, Seita.4G149500, Seita.7G226400, Seita.3G338700, Seita.6G210000,
Seita.1G194300, Seita.7G122100, Seita.5G016500, Seita.9G571300, Seita.1G373700, Seita.9G263400, Seita.3G359000, Seita.2G411000, Seita.5G400300, Seita.9G571500, Seita.6G072700, Seita.9G050500, Seita.9G007300, Seita.5G312500, Seita.1G315200, Seita.5G320500, Seita.3G190600, Seita.9G086800, Seita.2G151500, Seita.2G312700, Seita.7G153200, Seita.9G006800, Seita.5G453400, Seita.5G405200, Seita.6G076200,
Seita.9G459500, Seita.9G056900, Seita.9G092900, Seita.5G433900, Seita.9G153600, Seita.6G215100, Seita.2G398400, Seita.5G419800, Seita.1G129600, Seita.6G149200, Seita.9G438400, Seita.5G347700, Seita.3G273900, Seita.3G023300, Seita.9G362700, Seita.6G236600, Seita.9G420900, Seita.7G253100, Seita.5G120600, Seita.5G151000, Seita.7G048100, Seita.8G224300, Seita.2G147200, Seita.3G032300, Seita.4G235300,
Seita.4G273700, Seita.1G049300, Seita.9G045200, Seita.9G152900, Seita.1G235500, Seita.5G157100, Seita.9G120800, Seita.6G154100, Seita.3G317800, Seita.4G287800, Seita.3G101600, Seita.1G213600, Seita.2G220900, Seita.7G265000, Seita.9G452000, Seita.7G198100, Seita.6G007300, Seita.1G176200, Seita.2G416600, Seita.1G185200, Seita.7G232600, Seita.9G015400, Seita.1G087800, Seita.1G154900, Seita.8G081600,
Seita.3G286600, Seita.3G051400, Seita.8G156600, Seita.7G138200, Seita.4G005100, Seita.2G033700, Seita.9G573800, Seita.9G139300, Seita.7G078300, Seita.6G073600, Seita.8G123000, Seita.3G318700, Seita.3G196500, Seita.4G159900, Seita.5G199400, Seita.9G580800, Seita.3G294100, Seita.6G121500, Seita.2G139900, Seita.9G224400, Seita.5G247600, Seita.4G288100, Seita.3G330100, Seita.7G021900, Seita.5G203900,
Seita.3G244400, Seita.2G182500, Seita.5G401500, Seita.3G262600, Seita.7G322200, Seita.5G438100, Seita.2G237200, Seita.9G022300, Seita.9G328900, Seita.1G198100, Seita.5G025400, Seita.8G084600, Seita.5G227000, Seita.3G062900, Seita.2G434800, Seita.5G005300, Seita.2G076400, Seita.2G340500, Seita.7G125300, Seita.2G045300, Seita.3G079000, Seita.4G235800, Seita.5G331600, Seita.2G084700, Seita.9G486700,
Seita.5G009500, Seita.2G411800, Seita.3G001300, Seita.1G120500, Seita.1G165500, Seita.5G120300, Seita.4G210000, Seita.3G137000, Seita.5G425400, Seita.3G065000, Seita.9G565900, Seita.7G007100, Seita.1G369800, Seita.3G336700, Seita.4G051800, Seita.2G268400, Seita.1G332000, Seita.8G248500, Seita.8G199900, Seita.7G333600, Seita.7G017900, Seita.9G490900, Seita.2G218100, Seita.1G165900, Seita.5G304400,
Seita.5G072600, Seita.9G166400, Seita.4G069500, Seita.6G209600, Seita.1G244500, Seita.7G114200, Seita.9G153300, Seita.6G121700, Seita.1G342200, Seita.3G152500, Seita.8G096100, Seita.8G170000, Seita.1G351900, Seita.7G060700, Seita.7G303500, Seita.3G072000, Seita.1G015200, Seita.5G191200, Seita.2G063400, Seita.9G568100, Seita.9G084700, Seita.6G203700, Seita.9G127000, Seita.6G236300, Seita.3G007000,
Seita.9G054200, Seita.2G191400, Seita.1G244800, Seita.5G329500, Seita.5G208600, Seita.9G187600, Seita.5G003200, Seita.1G377000, Seita.8G025200, Seita.3G404000, Seita.4G212800, Seita.8G148200, Seita.4G203700, Seita.9G483400, Seita.4G048200, Seita.4G217000, Seita.2G297500, Seita.9G250900, Seita.9G390300, Seita.3G232100, Seita.8G167700, Seita.9G011400, Seita.2G267500, Seita.9G338400, Seita.8G071400,
Seita.1G067700, Seita.2G179500, Seita.2G196800, Seita.9G442800, Seita.9G387000, Seita.8G077900, Seita.9G038900, Seita.2G350200, Seita.2G372600, Seita.6G167300, Seita.3G143300, Seita.6G192000, Seita.5G059000, Seita.8G021100, Seita.3G223200, Seita.6G252200, Seita.7G101000, Seita.9G189200, Seita.1G359300, Seita.7G082700, Seita.5G117300, Seita.5G400800, Seita.6G215700, Seita.9G242700, Seita.1G296000,
Seita.9G003600, Seita.5G030900, Seita.2G422100, Seita.7G320400, Seita.8G237200, Seita.6G068900, Seita.4G181700, Seita.2G170700, Seita.8G187900, Seita.3G401800, Seita.4G101700, Seita.1G031600, Seita.8G012800, Seita.2G244000, Seita.7G074000, Seita.7G142700, Seita.2G359100, Seita.2G198000, Seita.2G410700, Seita.3G036900, Seita.4G023200, Seita.8G229700, Seita.9G408800, Seita.7G070000, Seita.7G018200,
Seita.7G237200, Seita.8G039900, Seita.2G403400, Seita.6G067400, Seita.5G394600, Seita.9G193800, Seita.7G273800, Seita.5G446600, Seita.5G297400, Seita.8G183300, Seita.3G404200, Seita.1G380500, Seita.2G440000, Seita.3G174700, Seita.1G358400, Seita.5G051800, Seita.9G084300, Seita.9G221800, Seita.1G325000, Seita.2G202000, Seita.5G207700, Seita.9G477200, Seita.1G199400, Seita.9G424700, Seita.3G125200,
Seita.1G379800, Seita.6G238800, Seita.8G106800, Seita.3G400800, Seita.5G279700, Seita.7G224500, Seita.3G374800, Seita.7G200100, Seita.1G334100, Seita.1G212100, Seita.4G197600, Seita.3G020100, Seita.3G060700, Seita.9G039800, Seita.4G239900, Seita.9G274400, Seita.1G286400, Seita.5G456900, Seita.4G235500, Seita.1G036300, Seita.1G156300, Seita.7G146900, Seita.7G332400, Seita.5G175900, Seita.6G175100,
Seita.7G181700, Seita.6G138200, Seita.7G079400, Seita.2G272500, Seita.3G399100, Seita.2G153900, Seita.1G114400, Seita.2G309800, Seita.2G179200, Seita.5G025300, Seita.7G035300, Seita.3G358800, Seita.9G258800, Seita.2G396300, Seita.6G225300, Seita.9G277900, Seita.9G547300, Seita.7G021700, Seita.1G190700, Seita.7G043600, Seita.9G149700, Seita.9G005700, Seita.5G376100, Seita.2G236300, Seita.8G026500,
Seita.2G278000, Seita.9G488200, Seita.2G439400, Seita.9G278300, Seita.3G079700, Seita.9G288300, Seita.7G104000, Seita.5G451100, Seita.4G012100, Seita.1G310300, Seita.8G036200, Seita.9G451300, Seita.2G229800, Seita.9G027400, Seita.9G006600, Seita.5G332100, Seita.2G262300, Seita.7G325500, Seita.5G289400, Seita.1G344000, Seita.7G276700, Seita.7G036500, Seita.J004600, Seita.2G282800, Seita.8G082400,
Seita.2G297600, Seita.3G206800, Seita.3G339500, Seita.9G546800, Seita.5G291500, Seita.5G103100, Seita.9G496300, Seita.3G138000, Seita.5G018500, Seita.3G178100, Seita.7G051900, Seita.8G092900, Seita.8G199100, Seita.9G111300, Seita.2G388500, Seita.7G004000, Seita.9G176900, Seita.6G232800, Seita.5G020700, Seita.2G004200, Seita.2G310800, Seita.2G254600, Seita.3G274800, Seita.2G136700, Seita.6G101900,
Seita.9G202500, Seita.9G368400, Seita.1G285700, Seita.7G284900, Seita.2G443700, Seita.2G214800, Seita.7G122600, Seita.3G244500, Seita.8G144500, Seita.5G470000, Seita.2G221400, Seita.9G078700, Seita.7G101700, Seita.4G234800, Seita.1G100000, Seita.9G059100, Seita.9G121000, Seita.1G239200, Seita.2G078000, Seita.1G254600, Seita.2G371400, Seita.9G025800, Seita.3G256800, Seita.4G127700, Seita.9G375000,
Seita.7G169300, Seita.2G309400, Seita.1G135700, Seita.7G293800, Seita.4G238700, Seita.4G008000, Seita.9G467100, Seita.9G433500, Seita.9G160400, Seita.4G012400, Seita.7G297400, Seita.3G001200, Seita.7G065900, Seita.3G387900, Seita.9G338100, Seita.2G096300, Seita.5G254300, Seita.5G000900, Seita.3G039200, Seita.2G164400, Seita.7G124000, Seita.1G087500, Seita.6G177800, Seita.J000300, Seita.2G144100,
Seita.6G010200, Seita.9G080700, Seita.9G357100, Seita.2G134200, Seita.8G146900, Seita.8G130100, Seita.1G324700, Seita.5G267100, Seita.2G154200, Seita.3G059400, Seita.4G011300, Seita.2G049500, Seita.8G141100, Seita.5G286100, Seita.9G446500, Seita.1G375600, Seita.2G047600, Seita.2G052100, Seita.1G320900, Seita.9G366000, Seita.2G146300, Seita.3G310800, Seita.3G284800, Seita.3G007800, Seita.3G318200,
Seita.7G197700, Seita.2G369300, Seita.9G403300, Seita.1G255400, Seita.7G088300, Seita.2G279900, Seita.4G249500, Seita.9G456000, Seita.3G292800, Seita.1G062300, Seita.9G163200, Seita.1G014800, Seita.9G452900, Seita.6G108700, Seita.8G235500, Seita.7G267100, Seita.2G436700, Seita.7G043300, Seita.4G226900, Seita.7G131200, Seita.1G102100, Seita.3G247800, Seita.3G389400, Seita.3G151600, Seita.6G050300,
Seita.3G003400, Seita.9G278600, Seita.3G252500, Seita.5G382900, Seita.2G303400, Seita.5G328800, Seita.2G006700, Seita.3G222000, Seita.9G107200, Seita.5G013300, Seita.3G183300, Seita.6G045400, Seita.9G341500, Seita.8G139200, Seita.2G065000, Seita.1G333900, Seita.8G224000, Seita.1G184700, Seita.2G225500, Seita.2G208300, Seita.J021900, Seita.5G058700, Seita.2G091400, Seita.2G218700, Seita.7G258000,
Seita.2G274200, Seita.4G289400, Seita.2G432000, Seita.5G133700, Seita.3G002100, Seita.8G093200, Seita.7G194000, Seita.1G132700, Seita.8G137800, Seita.8G058600, Seita.7G221300, Seita.5G201400, Seita.7G202000, Seita.1G304300, Seita.2G162100, Seita.7G089600, Seita.1G045100, Seita.7G137600, Seita.7G181900, Seita.7G236200, Seita.7G084400, Seita.2G315100, Seita.3G235900, Seita.2G320800, Seita.2G171000,
Seita.3G181300, Seita.6G153000, Seita.9G465500, Seita.2G213700, Seita.8G158300, Seita.5G176600, Seita.2G096000, Seita.5G167100, Seita.7G211100, Seita.8G142100, Seita.4G082400, Seita.9G004700, Seita.3G197100, Seita.2G358300, Seita.3G168600, Seita.2G435800, Seita.8G059100, Seita.6G155200, Seita.5G121400, Seita.4G146100, Seita.1G102900, Seita.7G019400, Seita.9G035800, Seita.2G140400, Seita.9G461500,
Seita.2G381900, Seita.4G024500, Seita.8G196500, Seita.2G024400, Seita.9G403000, Seita.5G121100, Seita.7G138500, Seita.1G234600, Seita.3G278400, Seita.5G021100, Seita.1G369200, Seita.8G047500, Seita.9G200400, Seita.5G111200, Seita.5G069000, Seita.9G233500, Seita.6G159800, Seita.4G123100, Seita.4G199000, Seita.9G219900, Seita.1G191800, Seita.1G055700, Seita.9G445300, Seita.9G278000, Seita.9G051400,
Seita.8G035100, Seita.1G268200, Seita.8G116700, Seita.8G109400, Seita.3G004100, Seita.6G216200, Seita.5G108700, Seita.8G238800, Seita.3G406400, Seita.5G005100, Seita.5G433100, Seita.1G186700, Seita.2G063500, Seita.5G359000, Seita.9G001800, Seita.2G334200, Seita.9G367100, Seita.5G148700, Seita.4G119000, Seita.3G068900, Seita.8G083400, Seita.6G222300, Seita.3G250900, Seita.3G339800, Seita.6G252300,
Seita.4G242500, Seita.3G242700, Seita.1G186500, Seita.9G472600, Seita.3G381300, Seita.2G252400, Seita.8G132500, Seita.2G093600, Seita.5G301000, Seita.2G270600, Seita.7G144500, Seita.9G296100, Seita.3G024800, Seita.5G399400, Seita.4G151700, Seita.1G037700, Seita.9G162200, Seita.1G328900, Seita.4G261600, Seita.7G044300, Seita.5G102900, Seita.2G146500, Seita.2G123900, Seita.1G145500, Seita.9G389900,
Seita.7G145000, Seita.9G326500, Seita.7G004200, Seita.3G073800, Seita.5G202400, Seita.2G268500, Seita.9G194400, Seita.3G278500, Seita.9G242500, Seita.4G263700, Seita.8G145800, Seita.1G130500, Seita.5G157600, Seita.8G044300, Seita.1G189100, Seita.5G275500, Seita.9G200300, Seita.1G028000, Seita.1G182600, Seita.6G028200, Seita.9G011300, Seita.8G251600, Seita.2G116000, Seita.8G172800, Seita.2G163800,
Seita.5G444100, Seita.4G127500, Seita.3G052400, Seita.5G328100, Seita.9G101200, Seita.2G289300, Seita.3G229100, Seita.3G002300, Seita.8G064200, Seita.5G333000, Seita.3G237500, Seita.2G436500, Seita.9G538900, Seita.9G044100, Seita.4G194100, Seita.1G305700, Seita.5G428300, Seita.8G090100, Seita.6G007600, Seita.5G437100, Seita.2G336700, Seita.1G089600, Seita.7G192200, Seita.2G414000, Seita.4G131200,
Seita.6G090600, Seita.4G006600, Seita.9G514400, Seita.9G424300, Seita.9G574700, Seita.5G308500, Seita.5G034200, Seita.2G341700, Seita.3G270400, Seita.9G462900, Seita.9G492700, Seita.5G351000, Seita.5G288800, Seita.3G293000, Seita.9G173200, Seita.9G127900, Seita.6G238400, Seita.3G386200, Seita.7G294700, Seita.1G284000, Seita.9G218900, Seita.4G017600, Seita.1G311000, Seita.1G027700, Seita.6G122600,
Seita.7G103300, Seita.1G017800, Seita.7G225700, Seita.4G168700, Seita.7G328900, Seita.9G053500, Seita.4G073700, Seita.5G315300, Seita.7G233400, Seita.3G198500, Seita.7G108300, Seita.4G239800, Seita.4G178800, Seita.9G345900, Seita.5G363200, Seita.5G424300, Seita.6G009500, Seita.1G192000, Seita.7G216400, Seita.1G269400, Seita.2G320600, Seita.5G304100, Seita.8G168400, Seita.1G334500, Seita.3G364300,
Seita.6G125800, Seita.9G369500, Seita.2G009300, Seita.3G322200, Seita.5G149100, Seita.1G331800, Seita.1G329600, Seita.8G035700, Seita.6G250100, Seita.7G163200, Seita.9G487700, Seita.5G080400, Seita.4G210200, Seita.7G207400, Seita.9G171300, Seita.2G343900, Seita.6G162900, Seita.3G380900, Seita.3G081000, Seita.7G003000, Seita.9G274600, Seita.4G073100, Seita.9G220200, Seita.2G133000, Seita.3G078100,
Seita.3G377400, Seita.2G131400, Seita.2G439900, Seita.5G397200, Seita.8G115200, Seita.5G238600, Seita.7G076700, Seita.8G150100, Seita.3G180800, Seita.2G305400, Seita.3G161600, Seita.5G125500, Seita.1G207100, Seita.5G133800, Seita.9G265000, Seita.2G002800, Seita.4G102100, Seita.7G134100, Seita.6G166600, Seita.5G156400, Seita.9G291800, Seita.1G228300, Seita.7G283300, Seita.6G238700, Seita.1G199800,
Seita.2G280100, Seita.5G174400, Seita.7G259400, Seita.2G250700, Seita.8G002700, Seita.1G193400, Seita.3G041200, Seita.1G092400, Seita.3G198800, Seita.3G356400, Seita.7G331900, Seita.5G021900, Seita.2G175000, Seita.5G001200, Seita.9G369300, Seita.9G527000, Seita.1G254000, Seita.9G470200, Seita.5G088800, Seita.9G063800, Seita.4G094100, Seita.1G082700, Seita.7G312000, Seita.3G002600, Seita.8G018100,
Seita.5G146300, Seita.8G096600, Seita.9G554500, Seita.9G285700, Seita.6G000500, Seita.1G089900, Seita.1G194900, Seita.2G140300, Seita.7G176300, Seita.2G301200, Seita.4G079500, Seita.3G127300, Seita.5G138500, Seita.5G462200, Seita.9G080200, Seita.1G296600, Seita.7G297700, Seita.1G028400, Seita.4G045100, Seita.1G015300, Seita.5G348600, Seita.9G572900, Seita.3G268200, Seita.5G080800, Seita.1G116600,
Seita.3G045800, Seita.9G435600, Seita.7G011900, Seita.8G019800, Seita.1G365300, Seita.9G213500, Seita.9G410700, Seita.9G521800, Seita.6G202800, Seita.2G441600, Seita.9G308100, Seita.1G014900, Seita.7G004300, Seita.6G221100, Seita.4G056700, Seita.6G206900, Seita.1G080500, Seita.5G186900, Seita.8G220900, Seita.9G443800, Seita.2G028800, Seita.3G395200, Seita.7G181100, Seita.7G229900, Seita.2G295900,
Seita.9G550500, Seita.7G320700, Seita.2G321400, Seita.1G322400, Seita.1G365900, Seita.9G312600, Seita.8G251700, Seita.5G203800, Seita.9G527200, Seita.1G086900, Seita.2G224500, Seita.3G118400, Seita.1G250600, Seita.5G262700, Seita.7G255000, Seita.3G089300, Seita.2G017900, Seita.6G088700, Seita.8G233000, Seita.3G228300, Seita.9G120100, Seita.7G100500, Seita.8G139500, Seita.7G033700, Seita.8G194300,
Seita.8G034500, Seita.4G006400, Seita.9G502000, Seita.9G027500, Seita.5G175700, Seita.3G323900, Seita.7G185900, Seita.9G295400, Seita.3G009700, Seita.3G051700, Seita.4G221900, Seita.5G012600, Seita.2G320400, Seita.2G376600, Seita.2G264200, Seita.7G132300, Seita.5G251600, Seita.3G377000, Seita.8G001400, Seita.2G109900, Seita.6G157300, Seita.3G181000, Seita.9G149300, Seita.6G221900, Seita.5G377600,
Seita.6G009400, Seita.9G467300, Seita.9G516300, Seita.3G104100, Seita.2G075800, Seita.5G445900, Seita.7G143500, Seita.6G022900, Seita.9G117200, Seita.2G415800, Seita.9G458100, Seita.9G056500, Seita.3G328500, Seita.8G112100, Seita.9G475600, Seita.3G379400, Seita.4G181500, Seita.2G126300, Seita.9G460300, Seita.4G205500, Seita.2G387500, Seita.3G232300, Seita.3G110700, Seita.2G265900, Seita.7G258100,
Seita.5G066800, Seita.9G193700, Seita.4G261200, Seita.4G249400, Seita.4G111800, Seita.6G118400, Seita.2G277700, Seita.9G564200, Seita.2G057500, Seita.9G166000, Seita.5G195500, Seita.5G046000, Seita.3G407500, Seita.7G096300, Seita.3G403800, Seita.8G171200, Seita.8G023500, Seita.9G128600, Seita.5G074200, Seita.4G000600, Seita.6G023300, Seita.2G204300, Seita.6G146900, Seita.2G334800, Seita.1G186000,
Seita.7G149600, Seita.1G030600, Seita.9G031200, Seita.5G322500, Seita.9G579600, Seita.8G054200, Seita.9G272900, Seita.5G431500, Seita.2G423700, Seita.3G222700, Seita.2G136300, Seita.4G279400, Seita.9G007400, Seita.9G348500, Seita.1G180800, Seita.3G391000, Seita.2G176700, Seita.5G222600, Seita.9G317500, Seita.7G157900, Seita.2G090200, Seita.6G164300, Seita.2G181400, Seita.7G155100, Seita.3G116200,
Seita.5G351200, Seita.3G354600, Seita.7G293700, Seita.9G035700, Seita.9G034400, Seita.9G308200, Seita.2G197700, Seita.1G327700, Seita.1G032200, Seita.7G074200, Seita.5G340300, Seita.5G367700, Seita.2G250600, Seita.3G371900, Seita.2G161600, Seita.7G168100, Seita.7G271500, Seita.9G206500, Seita.5G272900, Seita.6G225700, Seita.6G020300, Seita.8G086100, Seita.9G427000, Seita.2G106100, Seita.8G157900,
Seita.9G225800, Seita.1G086600, Seita.3G080900, Seita.7G161900, Seita.8G044100, Seita.4G005900, Seita.5G468600, Seita.6G230200, Seita.3G238100, Seita.1G124100, Seita.9G228400, Seita.9G386100, Seita.2G147100, Seita.4G265600, Seita.6G036200, Seita.9G528900, Seita.6G123300, Seita.4G196700, Seita.1G183900, Seita.5G290800, Seita.7G258800, Seita.7G078700, Seita.4G071200, Seita.3G369000, Seita.3G048500,
Seita.3G123200, Seita.2G141500, Seita.9G419500, Seita.7G146400, Seita.2G173800, Seita.6G155800, Seita.3G081600, Seita.2G187000, Seita.7G230200, Seita.2G231100, Seita.6G034900, Seita.6G036700, Seita.3G071100, Seita.3G053600, Seita.5G089800, Seita.9G324300, Seita.5G261700, Seita.8G164700, Seita.2G088500, Seita.5G148000, Seita.1G004900, Seita.3G381800, Seita.5G273200, Seita.5G137700, Seita.9G012600,
Seita.3G131100, Seita.3G265700, Seita.7G148700, Seita.8G153800, Seita.5G385900, Seita.1G138500, Seita.1G344400, Seita.3G158500, Seita.2G116400, Seita.5G088100, Seita.3G053800, Seita.3G238400, Seita.4G012200, Seita.9G315600, Seita.9G493800, Seita.5G241500, Seita.4G212100, Seita.3G099600, Seita.2G345400, Seita.5G377400, Seita.2G236800, Seita.9G580100, Seita.3G387300, Seita.3G396500, Seita.3G266900,
Seita.3G267000, Seita.4G031400, Seita.7G251900, Seita.5G083600, Seita.6G022500, Seita.3G345200, Seita.7G183400, Seita.1G233200, Seita.1G190300, Seita.5G438300, Seita.3G031800, Seita.1G365500, Seita.6G201600, Seita.1G337100, Seita.9G146700, Seita.6G206100, Seita.1G311700, Seita.7G324800, Seita.6G101200, Seita.9G165400, Seita.8G017600, Seita.7G301800, Seita.9G368700, Seita.8G228100, Seita.5G089000,
Seita.9G403400, Seita.2G255200, Seita.4G145700, Seita.9G025400, Seita.5G319100, Seita.6G101700, Seita.3G361000, Seita.9G527400, Seita.6G067500, Seita.5G091800, Seita.3G321600, Seita.2G309500, Seita.9G299100, Seita.1G343400, Seita.2G330600, Seita.4G090300, Seita.9G492100, Seita.9G182800, Seita.8G201800, Seita.2G318900, Seita.5G263000, Seita.7G236100, Seita.2G342500, Seita.9G395400, Seita.3G204500

Regulon: Seita.4G020600 targets
